Redox homeostasis > controlled reactive oxygen generation > xanthine dehydrogenase
Beta vulgaris, MapMan bin assignment (PLAZA 5.0)

Identifier: 10.1.2
Parent bin: Redox homeostasis > controlled reactive oxygen generation

Genes assigned to this bin (2):
- EL10Ac4g10284
- EL10Ac4g10268
